# Photosynthesis > photophosphorylation > cytochrome b6/f complex > assembly > CCB cytochrome b6 maturation system (system IV)

Organism: Spirodela polyrhiza
Source: MapMan bin assignment (MapMan store resource 545)

Photosynthesis > photophosphorylation > cytochrome b6/f complex > assembly > CCB cytochrome b6 maturation system (system IV) > assembly factor (CCB1) (1):
- spipo7g0050900

Photosynthesis > photophosphorylation > cytochrome b6/f complex > assembly > CCB cytochrome b6 maturation system (system IV) > assembly factor (CCB2) (1):
spipo1g0097200

Photosynthesis > photophosphorylation > cytochrome b6/f complex > assembly > CCB cytochrome b6 maturation system (system IV) > assembly factor (CCB3) (1):
spipo11g0017200

Photosynthesis > photophosphorylation > cytochrome b6/f complex > assembly > CCB cytochrome b6 maturation system (system IV) > assembly factor (CCB4) (1):
spipo5g0064300

Identifier: 1.1.2.9.1
Parent bin: Photosynthesis > photophosphorylation > cytochrome b6/f complex > assembly
Child terms with annotated genes: Photosynthesis > photophosphorylation > cytochrome b6/f complex > assembly > CCB cytochrome b6 maturation system (system IV) > assembly factor (CCB1) (1); Photosynthesis > photophosphorylation > cytochrome b6/f complex > assembly > CCB cytochrome b6 maturation system (system IV) > assembly factor (CCB2) (1); Photosynthesis > photophosphorylation > cytochrome b6/f complex > assembly > CCB cytochrome b6 maturation system (system IV) > assembly factor (CCB3) (1); Photosynthesis > photophosphorylation > cytochrome b6/f complex > assembly > CCB cytochrome b6 maturation system (system IV) > assembly factor (CCB4) (1)
